AGORA2 Haemophilus paraphrohaemolyticus CCUG 3718: Pyruvate metabolism
Organism: Haemophilus paraphrohaemolyticus CCUG 3718
20 reactions and 20 genes.
Reactions are grouped by the subsystem they have in other AGORA2 strains.

reaction | equation | compartment | EC | gene rule | PMID
acetaldehyde dehydrogenase (acetylating) | Acetaldehyde + CoA + NAD+ <-> Acetyl-CoA + H+ + NADH | cytoplasm | 1.2.1.10 | B0184_RS00180 | -
Acetyl-CoA:carbon-dioxide ligase (ADP-forming) | Acetyl-CoA + Carboxybiotin-carboxyl-carrier protein -> Holocarboxylase (biotin covalent bound to Lys residue of apoC) + Malonyl-CoA | cytoplasm | 6.4.1.2 | B0184_RS03255 and B0184_RS07005 | -
phosphotransacetylase | Acetyl-CoA + phosphate <-> Acetyl phosphate + CoA | cytoplasm | 2.3.1.8 | B0184_RS07170 | -
acetate kinase | Acetate + ATP <-> Acetyl phosphate + ADP | cytoplasm | 2.7.2.1 | B0184_RS07175 | -
acylphosphatase (2) | Acetyl phosphate + H2O -> Acetate + H+ + phosphate | cytoplasm | 3.6.1.7 | B0184_RS01940 | -
2-Oxogluterate synthase | CO2 + NADH + Succinyl-CoA -> 2-Oxoglutarate + CoA + NAD+ | cytoplasm | 1.2.4.2, 1.8.1.4, 2.3.1.61 | B0184_RS08810 or B0184_RS08815 | -
alcohol dehydrogenase (glycerol) | D-Glyceraldehyde + H+ + NADH <-> Glycerol + NAD+ | cytoplasm | 1.1.1.1 | B0184_RS00180 | -
Lactaldehyde Dehydrogenase | H2O + (S)-lactaldehyde + NAD+ -> 2 H+ + L-lactate + NADH | cytoplasm | 1.2.1.22 | B0184_RS03075 | -
L-Lactate dehydrogenase, irreversible | 2 Ferricytochrome c + L-lactate -> 2 Ferrocytochrome C + 2 H+ + Pyruvate | cytoplasm | - | B0184_RS05140 | -
D-Lactate Dehydrogenase | D-lactate + NAD+ <-> H+ + NADH + Pyruvate | cytoplasm | 1.1.1.28 | B0184_RS07165 or B0184_RS03830 | -
pyruvate formate lyase | CoA + Pyruvate -> Acetyl-CoA + Formate | cytoplasm | 2.3.1.54 | B0184_RS07870 or B0184_RS06170 or B0184_RS06165 | -
L-Lactate dehydrogenase (ubiquinone) | L-lactate + Ubiquinone-8 -> Pyruvate + Ubiquinol-8 | cytoplasm | 1.1.2.3 | B0184_RS05140 | -
L-Lactate dehydrogenase (menaquinone) | L-lactate + Menaquinone 8 -> Menaquinol 8 + Pyruvate | cytoplasm | 1.1.2.3 | B0184_RS05140 | -
Malic Enzyme (NADP) | L-malate + NADP+ -> CO2 + NADPH + Pyruvate | cytoplasm | 1.1.1.40 | B0184_RS00735 | -
Methylglyoxal Synthase | Dihydroxyacetone phosphate -> methylglyoxal + phosphate | cytoplasm | 4.2.3.3 | B0184_RS04745 | -
Lactoylglutathione Lyase | Reduced glutathione + methylglyoxal -> (R)-S-lactoylglutathionate(1-) | cytoplasm | 4.4.1.5 | B0184_RS00785 | -
Hydroxyacylglutathione Hydrolase | H2O + (R)-S-lactoylglutathionate(1-) -> Reduced glutathione + H+ + D-lactate | cytoplasm | 3.1.2.6 | B0184_RS01240 | -
D-Lactate dehydrogenase irreversible | 2 Ferricytochrome c + D-lactate -> 2 Ferrocytochrome C + 2 H+ + Pyruvate | cytoplasm | 1.1.2.4, 1.1.2.5 | B0184_RS07165 or B0184_RS03830 | -
D-lactate dehydrogenase | D-lactate + Ubiquinone-8 -> Pyruvate + Ubiquinol-8 | cytoplasm | 1.1.2.4 | B0184_RS03830 or B0184_RS07165 | -
phosphoenolpyruvate carboxylase, reversible | H+ + Oxaloacetate + phosphate <-> CO2 + H2O + Phosphoenolpyruvate | cytoplasm | 4.1.1.31 | B0184_RS08895 | -